MapMan bin: Vesicle trafficking > Golgi-ER retrograde trafficking > vesicle tethering > COG tethering complex > component COG5
Species: Setaria viridis
Database: MapMan bin assignment (PLAZA 5.0)
Identifier: 22.2.3.1.5
Parent bin: Vesicle trafficking > Golgi-ER retrograde trafficking > vesicle tethering > COG tethering complex

Genes assigned to this bin (1):
- LOC117848299 (conserved oligomeric Golgi complex subunit 5)
